Carbohydrate-active enzymes of one genome, by CAZy family (locus or protein name [GenBank protein]).
Glycoside Hydrolases (GH) in 29 proteins; GlycosylTransferases (GT) in 50 proteins; Polysaccharide Lyases (PL) in 6 proteins; Carbohydrate Esterases (CE) in 6 proteins; Carbohydrate-Binding Modules (CBM) in 10 proteins

GH2
  WG950_05700 [WYW56748.1]
GH3
  WG950_04805 [WYW56573.1]
GH5
  WG950_01995 [WYW56036.1]
GH13
  WG950_00555 [WYW55752.1]
  WG950_00575 [WYW55756.1]
  WG950_00570 [WYW55755.1]
  WG950_08470 [WYW54561.1]
GH17
  WG950_03995 [WYW57047.1]
GH23
  WG950_01360 [WYW55912.1]
GH23+CBM50+CBM50
  WG950_10310 [WYW54920.1]
GH28
  WG950_13040 [WYW55451.1]
GH30
  WG950_03985 [WYW56425.1]
GH31
  WG950_06370 [WYW56866.1]
  WG950_00565 [WYW55754.1]
GH43+CBM91
  WG950_13055 [WYW55454.1]
GH53
  WG950_11585 [WYW55168.1]
  WG950_05705 [WYW56749.1]
  WG950_05710 [WYW56750.1]
GH63
  WG950_07660 [WYW54405.1]
GH65
  WG950_00550 [WYW55751.1]
GH73+CBM50
  WG950_07155 [WYW57017.1]
GH99
  WG950_11660 [WYW55182.1]
GH105
  WG950_13050 [WYW55453.1]
GH113
  WG950_12485 [WYW55340.1]
GH149
  WG950_04000 [WYW56427.1]
GH171
  WG950_03905 [WYW56409.1]
GT1
  WG950_02810 [WYW56195.1]
GT2
  WG950_02010 [WYW56039.1]
  WG950_01725 [WYW55983.1]
  WG950_09060 [WYW54675.1]
  WG950_06115 [WYW56829.1]
  WG950_12125 [WYW55274.1]
  WG950_01720 [WYW55982.1]
  WG950_03550 [WYW56340.1]
  WG950_10520 [WYW54961.1]
  WG950_12930 [WYW55429.1]
  WG950_00415 [WYW55725.1]
  WG950_12445 [WYW55333.1]
  WG950_08665 [WYW54598.1]
  WG950_01740 [WYW55986.1]
  WG950_12450 [WYW55334.1]
  WG950_01805 [WYW55999.1]
  WG950_06100 [WYW56826.1]
  WG950_00380 [WYW55718.1]
  WG950_04050 [WYW56437.1]
GT4
  WG950_12940 [WYW55431.1]
  WG950_01715 [WYW55981.1]
  WG950_01745 [WYW55987.1]
  WG950_13195 [WYW55480.1]
  WG950_04755 [WYW56564.1]
  WG950_06125 [WYW56831.1]
  WG950_06835 [WYW56955.1]
  WG950_04760 [WYW56565.1]
  WG950_13720 [WYW55582.1]
  WG950_10510 [WYW54959.1]
  WG950_01795 [WYW55997.1]
  WG950_01785 [WYW55995.1]
  WG950_06105 [WYW56827.1]
  WG950_01775 [WYW55993.1]
  WG950_10500 [WYW54957.1]
  WG950_01780 [WYW55994.1]
  WG950_03165 (BshA) [WYW56266.1]
GT5
  WG950_06355 [WYW56863.1]
  WG950_08630 (fragment) [WYW54591.1]
GT11
  WG950_00390 [WYW55720.1]
GT19
  WG950_12310 (LpxB) [WYW55307.1]
GT25
  WG950_00385 [WYW55719.1]
GT28
  WG950_12225 (MurG) [WYW55291.1]
GT30
  WG950_08110 [WYW54491.1]
GT51
  WG950_10285 [WYW54915.1]
GT119
  WG950_11190 (RodA) [WYW55093.1]
  WG950_12220 [WYW55290.1]
GTnc
  WG950_01990 [WYW56035.1]
  WG950_10530 [WYW54963.1]
  WG950_03865 [WYW56402.1]
  WG950_06940 [WYW56975.1]
PL1
  WG950_13030 (fragment) [WYW55449.1]
  WG950_13035 [WYW55450.1]
PL7
  WG950_07085 [WYW57003.1]
PL9
  WG950_13005 [WYW55444.1]
PL10+CE8
  WG950_12955 (PelA) (fragment) [WYW55434.1]
PL28
  WG950_03640 [WYW56357.1]
CE4
  WG950_10890 [WYW55034.1]
CE11
  WG950_02070 [WYW56051.1]
CE12
  WG950_13060 [WYW55455.1]
  WG950_12950 [WYW55433.1]
CE14
  WG950_01550 (Bshb1) [WYW55950.1]
CBM4+CBM4
  WG950_04010 [WYW56429.1]
CBM48+GH13
  WG950_06365 (GlgB) [WYW56865.1]
CBM50
  WG950_10030 (LysM) [WYW54866.1]
  WG950_03935 [WYW56415.1]
CBM98+CBM48+GH13
  WG950_00510 [WYW55743.1]
CBM103+GH16
  WG950_04005 [WYW56428.1]

The entry described above is Polaribacter marinaquae MCCC 1K00696.